Purine nucleoside salvage in Streptomyces antimycoticus

Class: Purine metabolism. Proteins placed by automatic annotation (unreviewed entries).

Member: purine-nucleoside phosphorylase (EC 2.4.2.1). Genes: SANT12839_057750 (A0A4D4KG80)
  a purine D-ribonucleoside + phosphate = a purine nucleobase + alpha-D-ribose 1-phosphate [RHEA:19805]
Member: purine-nucleoside phosphorylase (EC 2.4.2.1). Genes: SANT12839_042250 (A0A4D4KBR3)
  a purine 2'-deoxy-D-ribonucleoside + phosphate = a purine nucleobase + 2-deoxy-alpha-D-ribose 1-phosphate [RHEA:36431]
